# Protein translocation > chloroplast > inner envelope TIC translocation system

Organism: Ostreococcus lucimarinus
Source: MapMan bin assignment (Mercator4 X4, Ensembl Plants 39)

Protein translocation > chloroplast > inner envelope TIC translocation system > TIC-20 complex (2):
OSTLU_26112 OSTLU_33348

Protein translocation > chloroplast > inner envelope TIC translocation system > Tic110 component (1):
- OSTLU_46066 (Tic110 family transporter: chloroplast inner envelope protein Tic110)

Protein translocation > chloroplast > inner envelope TIC translocation system > Tic40 component (1):
OSTLU_25149

Identifier: 23.1.3
Parent bin: Protein translocation > chloroplast
Child terms with annotated genes: Protein translocation > chloroplast > inner envelope TIC translocation system > TIC-20 complex (2); Protein translocation > chloroplast > inner envelope TIC translocation system > Tic110 component (1); Protein translocation > chloroplast > inner envelope TIC translocation system > Tic40 component (1)
